A KEGG organism pathway
Organism: Vagococcus penaei (Prokaryotes > Bacteria > Bacilli > Vagococcus)
The steps and any description are KEGG's general ones. This genome's genes are matched to them by orthology.

[Genes]
* BW732_09610: endonuclease III [K10773; EC 3.2.2.-, 4.2.99.18]
* BW732_04855: uracil-DNA glycosylase [K03648; EC 3.2.2.27]
* BW732_01790: A/G-specific adenine glycosylase [K03575; EC 3.2.2.31]
* BW732_00770: DNA-formamidopyrimidine glycosylase [K10563; EC 3.2.2.23, 4.2.99.18]
* BW732_06635: DNA-3-methyladenine glycosylase [K01246; EC 3.2.2.20]
* BW732_10030: deoxyribonuclease IV [K01151; EC 3.1.21.2]
* BW732_00775: DNA polymerase I [K02335; EC 2.7.7.7]
* BW732_01745: single-stranded-DNA-specific exonuclease RecJ [K07462; EC 3.1.-.-]
* ligA (BW732_00920): DNA ligase (NAD(+)) LigA [K01972; EC 6.5.1.2]

Name of this pathway: Base excision repair - Vagococcus penaei
KEGG pathway vpi03410
Class: Genetic Information Processing > Replication and repair
